Murein Recycling in Thioalkalivibrio paradoxus ARh 1
Subsystem of EMBL GEMs Thioalkalivibrio paradoxus ARh 1, a genome-scale metabolic model of Thioalkalivibrio paradoxus ARh 1. It holds 27 reactions and 22 genes.
The model file names no subsystems; reactions are grouped by the subsystem or pathway that their identifiers have in BiGG, VMH, KEGG or MetaCyc, so a group may be only a fragment of its pathway.

1. Murein D,D-endopeptidase (murein5px4p) (periplasm) (MDDEP3pp)
   H2O + Two disacharide linked murein units, pentapeptide crosslinked tetrapeptide (A2pm->D-ala) (middle of chain) → Two linked disacharide pentapeptide and tetrapeptide murein units (uncrosslinked, middle of chain)  (periplasm)
   Genes: WP_006748847.1 or WP_025367237.1

2. Murein D,D-endopeptidase (murein4px4px4p) (periplasm) (MDDEP4pp)
   H2O + Three disacharide linked murein units (tetrapeptide crosslinked tetrapeptide (A2pm->D-ala) & tetrapeptide corsslinked tetrapeptide (A2pm->D-ala)) (middle of chain) → Three disacharide linked murein units (tetrapeptide crosslinked tetrapeptide (A2pm->D-ala), one uncrosslinked tetrapaptide) (middle of chain)  (periplasm)
   Genes: WP_006748847.1 or WP_025367237.1

3. Murein lytic transglycosylase (murein4px4p4p) (periplasm) (MLTGY4pp)
   Three disacharide linked murein units (tetrapeptide crosslinked tetrapeptide (A2pm->D-ala), one uncrosslinked tetrapaptide) (middle of chain) → N-Acetyl-D-glucosamine(anhydrous)N-Acetylmuramyl-tetrapeptide + Two disacharide linked murein units, tetrapeptide corsslinked tetrapeptide (A2pm->D-ala) (middle of chain)  (periplasm)
   Genes: WP_006746814.1 or WP_006748176.1 or WP_006748602.1 or WP_006748677.1 or WP_025367549.1

4. N-Acetyl-D-glucosamine(anhydrous)N-Acetylmuramyl-tetrapeptide amidase (periplasm) (AGM4PApp)
   N-Acetyl-D-glucosamine(anhydrous)N-Acetylmuramyl-tetrapeptide + H2O → L-alanine-D-glutamate-meso-2,6-diaminoheptanedioate-D-alanine + N-Acetyl-D-glucosamine(anhydrous)N-Acetylmuramic acid  (periplasm)
   Genes: WP_006748879.1

5. Tetrapeptide (LalaDgluMdapDala) transport via ABC system (periplasm) (4PEPTabcpp)
   ATP [cytosol] + H2O [cytosol] + L-alanine-D-glutamate-meso-2,6-diaminoheptanedioate-D-alanine [periplasm] → L-alanine-D-glutamate-meso-2,6-diaminoheptanedioate-D-alanine [cytosol] + ADP [cytosol] + H+ [cytosol] + Phosphate [cytosol]

6. UDP-N-acetylmuramate:L-alanyl-gamma-D-glutamyl-meso-diaminopimelate-D-alanine ligase (UM4PL)
   L-alanine-D-glutamate-meso-2,6-diaminoheptanedioate-D-alanine + ATP + UDP-N-acetylmuramate → ADP + H+ + Phosphate + UDP-N-acetylmuramoyl-L-alanyl-D-gamma-glutamyl-meso-2,6-diaminopimelate-D-alanine  (cytosol)
   Genes: WP_006747141.1

7. UDP-N-acetylmuramoyl-L-alanyl-D-gamma-glutamyl-meso-2,6-diaminopimelate-D-alanine L,D-carboxypeptidase (UM4PCP)
   H2O + UDP-N-acetylmuramoyl-L-alanyl-D-gamma-glutamyl-meso-2,6-diaminopimelate-D-alanine → D-Alanine + UDP-N-acetylmuramoyl-L-alanyl-D-gamma-glutamyl-meso-2,6-diaminopimelate  (cytosol)

8. GlcNAc-anhMurNAc transport in via proton symport (periplasm) (AGMt2pp)
   N-Acetyl-D-glucosamine(anhydrous)N-Acetylmuramic acid [periplasm] + H+ [periplasm] → N-Acetyl-D-glucosamine(anhydrous)N-Acetylmuramic acid [cytosol] + H+ [cytosol]
   Genes: WP_006746640.1

9. N-Acetyl-D-glucosamine(anhydrous)N-Acetylmuramyl beta -1,4-N-acetylglucosaminidase (AGMH)
   N-Acetyl-D-glucosamine(anhydrous)N-Acetylmuramic acid + H2O → N-Acetyl-D-glucosamine + 1,6-anhydrous-N-Acetylmuramate  (cytosol)
   Genes: WP_006748299.1 or WP_025367403.1

10. N-acetylglucosamine kinase (ACGAMK), EC 2.7.1.59
   N-Acetyl-D-glucosamine + ATP → N-Acetyl-D-glucosamine 6-phosphate + ADP + H+  (cytosol)

11. 1,6-anhydrous-N-Acetylmuramate kinase (ANHMK)
   1,6-anhydrous-N-Acetylmuramate + ATP + H2O → N-acetylmuramate 6-phosphate + ADP + H+  (cytosol)
   Genes: WP_006746083.1

12. GlcNAc-anhMurNAc tetrapeptide transport in via proton symport (periplasm) (AGM4Pt2pp)
   N-Acetyl-D-glucosamine(anhydrous)N-Acetylmuramyl-tetrapeptide [periplasm] + H+ [periplasm] → N-Acetyl-D-glucosamine(anhydrous)N-Acetylmuramyl-tetrapeptide [cytosol] + H+ [cytosol]
   Genes: WP_006746640.1

13. N-Acetyl-D-glucosamine(anhydrous)N-Acetylmuramyl-tetrapeptide amidase (AGM4PA)
   N-Acetyl-D-glucosamine(anhydrous)N-Acetylmuramyl-tetrapeptide + H2O → L-alanine-D-glutamate-meso-2,6-diaminoheptanedioate-D-alanine + N-Acetyl-D-glucosamine(anhydrous)N-Acetylmuramic acid  (cytosol)
   Genes: WP_025367609.1

14. N-Acetyl-D-glucosamine(anhydrous)N-Acetylmuramyl-tetrapeptide beta -1,4-N-acetylglucosaminidase (AGM4PH)
   N-Acetyl-D-glucosamine(anhydrous)N-Acetylmuramyl-tetrapeptide + H2O → N-Acetyl-D-glucosamine + 1,6-anhydrous-N-Acetylmuramyl-tetrapeptide  (cytosol)
   Genes: WP_006748299.1 or WP_025367403.1

15. Anhydrous-N-Acetylmuramyl-tetrapeptide amidase (AM4PA)
   1,6-anhydrous-N-Acetylmuramyl-tetrapeptide + H2O → L-alanine-D-glutamate-meso-2,6-diaminoheptanedioate-D-alanine + 1,6-anhydrous-N-Acetylmuramate  (cytosol)
   Genes: WP_025367609.1

16. Murein D,D-endopeptidase (murein4px4p) (periplasm) (MDDEP1pp)
   H2O + Two disacharide linked murein units, tetrapeptide corsslinked tetrapeptide (A2pm->D-ala) (middle of chain) → Two linked disacharide tetrapeptide murein units (uncrosslinked, middle of chain)  (periplasm)
   Genes: WP_006748847.1 or WP_025367237.1

17. Murein lytic transglycosylase (murein4p4p) (periplasm) (MLTGY1pp)
   Two linked disacharide tetrapeptide murein units (uncrosslinked, middle of chain) → 2 N-Acetyl-D-glucosamine(anhydrous)N-Acetylmuramyl-tetrapeptide  (periplasm)
   Genes: WP_006746814.1 or WP_006748176.1 or WP_006748602.1 or WP_006748677.1 or WP_025367549.1

18. Murein L,D-endopeptidase (murein5px3p) (periplasm) (MLDEP2pp)
   H2O + Two disacharide linked murein units, pentapeptide corsslinked tripeptide (A2pm->A2pm) (middle of chain) → Two linked disacharide pentapeptide and tripeptide murein units (uncrosslinked, middle of chain)  (periplasm)
   Genes: WP_006745885.1 or WP_006746082.1 or WP_006746803.1 or WP_006746804.1 or WP_006747312.1 or WP_006747444.1 or WP_006747676.1 or WP_006749012.1

19. Murein lytic transglycosylase (murein4p3p) (periplasm) (MLTGY2pp)
   Two linked disacharide tetrapeptide and tripeptide murein units (uncrosslinked, middle of chain) → N-Acetyl-D-glucosamine(anhydrous)N-Acetylmuramyl-tripeptide + N-Acetyl-D-glucosamine(anhydrous)N-Acetylmuramyl-tetrapeptide  (periplasm)
   Genes: WP_006746814.1 or WP_006748176.1 or WP_006748602.1 or WP_006748677.1 or WP_025367549.1

20. N-Acetyl-D-glucosamine(anhydrous)N-Acetylmuramyl-tripeptide amidase (periplasm) (AGM3PApp)
   N-Acetyl-D-glucosamine(anhydrous)N-Acetylmuramyl-tripeptide + H2O → L-alanine-D-glutamate-meso-2,6-diaminoheptanedioate + N-Acetyl-D-glucosamine(anhydrous)N-Acetylmuramic acid  (periplasm)
   Genes: WP_006748879.1

21. Tripeptide (LalaDgluMdap) transport via ABC system (periplasm) (3PEPTabcpp)
   ATP [cytosol] + H2O [cytosol] + L-alanine-D-glutamate-meso-2,6-diaminoheptanedioate [periplasm] → L-alanine-D-glutamate-meso-2,6-diaminoheptanedioate [cytosol] + ADP [cytosol] + H+ [cytosol] + Phosphate [cytosol]

22. UDP-N-acetylmuramate:L-alanyl-gamma-D-glutamyl-meso-diaminopimelate ligase (UM3PL)
   L-alanine-D-glutamate-meso-2,6-diaminoheptanedioate + ATP + UDP-N-acetylmuramate → ADP + H+ + Phosphate + UDP-N-acetylmuramoyl-L-alanyl-D-gamma-glutamyl-meso-2,6-diaminopimelate  (cytosol)
   Genes: WP_006747141.1

23. GlcNAc-anhMurNAc tripeptide transport in via proton symport (periplasm) (AGM3Pt2pp)
   N-Acetyl-D-glucosamine(anhydrous)N-Acetylmuramyl-tripeptide [periplasm] + H+ [periplasm] → N-Acetyl-D-glucosamine(anhydrous)N-Acetylmuramyl-tripeptide [cytosol] + H+ [cytosol]
   Genes: WP_006746640.1

24. N-Acetyl-D-glucosamine(anhydrous)N-Acetylmuramyl-tripeptide amidase (AGM3PA)
   N-Acetyl-D-glucosamine(anhydrous)N-Acetylmuramyl-tripeptide + H2O → L-alanine-D-glutamate-meso-2,6-diaminoheptanedioate + N-Acetyl-D-glucosamine(anhydrous)N-Acetylmuramic acid  (cytosol)
   Genes: WP_025367609.1

25. N-Acetyl-D-glucosamine(anhydrous)N-Acetylmuramyl-tripeptide beta -1,4-N-acetylglucosaminidase (AGM3PH)
   N-Acetyl-D-glucosamine(anhydrous)N-Acetylmuramyl-tripeptide + H2O → N-Acetyl-D-glucosamine + 1,6-anhydrous-N-Acetylmuramyl-tripeptide  (cytosol)
   Genes: WP_006748299.1 or WP_025367403.1

26. Anhydrous-N-Acetylmuramyl-tripeptide amidase (AM3PA)
   1,6-anhydrous-N-Acetylmuramyl-tripeptide + H2O → L-alanine-D-glutamate-meso-2,6-diaminoheptanedioate + 1,6-anhydrous-N-Acetylmuramate  (cytosol)
   Genes: WP_025367609.1

27. Murein lytic transglycosylase (murein3p3p) (periplasm) (MLTGY3pp)
   Two linked disacharide tripeptide murein units (uncrosslinked, middle of chain) → 2 N-Acetyl-D-glucosamine(anhydrous)N-Acetylmuramyl-tripeptide  (periplasm)
   Genes: WP_006746814.1 or WP_006748176.1 or WP_006748602.1 or WP_006748677.1 or WP_025367549.1